S-adenosyl-L-methionine biosynthesis in Sphaerochaeta globosa str. Buddy

Class: Amino-acid biosynthesis. Proteins placed by automatic annotation (unreviewed entries).

Sub-pathway: S-adenosyl-L-methionine from L-methionine
Step 1 of 1: methionine adenosyltransferase (EC 2.5.1.6). Genes: metK (SpiBuddy_0011, F0RX07)
  L-methionine + ATP + H2O = S-adenosyl-L-methionine + phosphate + diphosphate [RHEA:21080]
